MapMan bin: Carbohydrate metabolism > nucleotide sugar biosynthesis > UDP-N-acetylglucosamine biosynthesis > de novo biosynthesis > N-acetylglucosamine-phosphate mutase
Species: Fragaria vesca
Database: MapMan bin assignment (PLAZA 5.0)
Identifier: 3.13.9.1.3
Parent bin: Carbohydrate metabolism > nucleotide sugar biosynthesis > UDP-N-acetylglucosamine biosynthesis > de novo biosynthesis

Genes assigned to this bin (1):
- FvH4_5g21180
